TRNA-queuosine biosynthesis in Massilia cavernae

Class: tRNA modification. Proteins placed by automatic annotation (unreviewed entries).

Member: preQ1 synthase (EC 1.7.1.13). Genes: queF (D3872_02770, A0A418Y762)
  7-aminomethyl-7-carbaguanine + 2 NADP(+) = 7-cyano-7-carbaguanine + 2 NADPH + 3 H(+) [RHEA:13409]
Member: tRNA-guanosine(34) preQ1 transglycosylase (EC 2.4.2.29). Genes: tgt (D3872_23865, A0A418X7M6)
  7-aminomethyl-7-carbaguanine + guanosine(34) in tRNA = 7-aminomethyl-7-carbaguanosine(34) in tRNA + guanine [RHEA:24104]
Member: S-adenosylmethionine:tRNA ribosyltransferase-isomerase (EC 2.4.99.17). Genes: queA (D3872_23860, A0A418X7L1)
  7-aminomethyl-7-carbaguanosine(34) in tRNA + S-adenosyl-L-methionine = epoxyqueuosine(34) in tRNA + adenine + L-methionine + 2 H(+) [RHEA:32155]
Member: epoxyqueuosine reductase (EC 1.17.99.6). Genes: queG (D3872_12245, A0A418XSU5)
  epoxyqueuosine(34) in tRNA + AH2 = queuosine(34) in tRNA + A + H2O [RHEA:32159]
